DUMP biosynthesis in Acetobacter okinawensis

Class: Pyrimidine metabolism. Proteins placed by automatic annotation (unreviewed entries).

Sub-pathway: dUMP from dCTP (dUTP route)
Step 1 of 2: dCTP deaminase (EC 3.5.4.13). Genes: dcd (HK26_12695, A0A252BVK1)
  dCTP + H2O + H(+) = dUTP + NH4(+) [RHEA:22680]
Step 2 of 2: dUTP diphosphatase (EC 3.6.1.23). Genes: dut (HK26_11470, A0A252BXC9)
  dUTP + H2O = dUMP + diphosphate + H(+) [RHEA:10248]
